NAD(+) biosynthesis in Novosphingobium umbonatum

Class: Cofactor biosynthesis. Proteins placed by automatic annotation (unreviewed entries).

Sub-pathway: iminoaspartate from L-aspartate (oxidase route)
Step 1 of 1: L-aspartate oxidase (EC 1.4.3.16). Genes: EOE18_02305 (A0A437NDA2)
  L-aspartate + O2 = iminosuccinate + H2O2 [RHEA:25876]

Sub-pathway: quinolinate from iminoaspartate
Step 1 of 1: quinolinate synthase (EC 2.5.1.72). Genes: nadA (EOE18_09225, A0A3S2US22)
  iminosuccinate + dihydroxyacetone phosphate = quinolinate + phosphate + 2 H2O + H(+) [RHEA:25888]

Sub-pathway: nicotinate D-ribonucleotide from quinolinate
Step 1 of 1: nicotinate-nucleotide diphosphorylase (carboxylating) (EC 2.4.2.19). Genes: nadC (EOE18_10240, A0A3S2Y905)
  nicotinate beta-D-ribonucleotide + CO2 + diphosphate = quinolinate + 5-phospho-alpha-D-ribose 1-diphosphate + 2 H(+) [RHEA:12733]

Sub-pathway: deamido-NAD(+) from nicotinate D-ribonucleotide
Step 1 of 1: nicotinate-nucleotide adenylyltransferase (EC 2.7.7.18). Genes: nadD (EOE18_09645, A0A3S2USB6)
  nicotinate beta-D-ribonucleotide + ATP + H(+) = deamido-NAD(+) + diphosphate [RHEA:22860]

Sub-pathway: NAD(+) from deamido-NAD(+) (L-Gln route)
Step 1 of 1: NAD(+) synthase (glutamine-hydrolyzing) (EC 6.3.5.1). Genes: nadE (EOE18_12650, A0A437N340)
  deamido-NAD(+) + L-glutamine + ATP + H2O = L-glutamate + AMP + diphosphate + NAD(+) + H(+) [RHEA:24384]
